Organism: Lonicera japonica
Source: MapMan bin assignment (PLAZA 5.0)

Hydroxycinnamaldehyde dehydrogenase (2):
Lj7A648T56 Lj7A648T58

MapMan bin: Cell wall organisation > cell wall hydroxycinnamic acids
Identifier: 21.5
Parent bin: Cell wall organisation
Child terms with annotated genes: Cell wall organisation > cell wall hydroxycinnamic acids > hydroxycinnamaldehyde dehydrogenase (2)
